Biotin metabolism - Mycosarcoma maydis
KEGG pathway uma00780
Organism: Mycosarcoma maydis (Eukaryotes > Fungi > Basidiomycetes > Ustilaginomycetes)
Genes are placed on KEGG's reference pathway by orthology. The organism may not use every step.
Only part of this genome's gene assignments is listed here.
Class: Metabolism > Metabolism of cofactors and vitamins

Biotin biosynthesis, pimeloyl-ACP/CoA => biotin (module M00123, complete in this genome):
1) Pimeloyl-[acyl-carrier protein] => 8-Amino-7-oxononanoate. Pimeloyl-[acyl-carrier protein] + L-Alanine <=> 8-Amino-7-oxononanoate + Acyl-carrier protein + CO2 (R10124, EC 2.3.1.47). Catalysed by 8-amino-7-oxononanoate synthase: UMAG_01197.
2) New starting compound: Pimeloyl-CoA => 8-Amino-7-oxononanoate. Pimeloyl-CoA + L-Alanine <=> 8-Amino-7-oxononanoate + CoA + CO2 (R03210, EC 2.3.1.47). Catalysed by 8-amino-7-oxononanoate synthase: UMAG_01197.
3) 8-Amino-7-oxononanoate => 7,8-Diaminononanoate. S-Adenosyl-L-methionine + 8-Amino-7-oxononanoate <=> S-Adenosyl-4-methylthio-2-oxobutanoate + 7,8-Diaminononanoate (R03231, EC 2.6.1.62). Catalysed by bifunctional dethiobiotin synthetase / spermidine---8-amino-7-oxononanoate transaminase: UMAG_02915.
4) 7,8-Diaminononanoate => Dethiobiotin. ATP + 7,8-Diaminononanoate + CO2 <=> ADP + Orthophosphate + Dethiobiotin (R03182, EC 6.3.3.3). Catalysed by bifunctional dethiobiotin synthetase / spermidine---8-amino-7-oxononanoate transaminase: UMAG_02915.
5) Dethiobiotin => Biotin. Dethiobiotin + Sulfur donor + 2 S-Adenosyl-L-methionine + 2 e- + 2 H+ <=> Biotin + 2 L-Methionine + 2 5'-Deoxyadenosine (R01078, EC 2.8.1.6). Catalysed by biotin synthase: UMAG_00315.

Further reactions:
3-Ketoglutaryl-[acp] methyl ester => 3-Hydroxyglutaryl-[acp] methyl ester. 3-Ketoglutaryl-[acp] methyl ester + NADPH + H+ <=> 3-Hydroxyglutaryl-[acp] methyl ester + NADP+ (R10116, EC 1.1.1.100). Catalysed by 3-oxoacyl-[acyl-carrier protein] reductase: UMAG_10252.
3-Ketopimeloyl-[acp] methyl ester => 3-Hydroxypimeloyl-[acp] methyl ester. 3-Ketopimeloyl-[acp] methyl ester + NADPH + H+ <=> 3-Hydroxypimeloyl-[acp] methyl ester + NADP+ (R10120, EC 1.1.1.100). Catalysed by 3-oxoacyl-[acyl-carrier protein] reductase: UMAG_10252.
8-Amino-7-(carboxyamino)nonanoate => Dethiobiotin. 8-Amino-7-(carboxyamino)nonanoate + ATP <=> Dethiobiotin + ADP + Orthophosphate (R12934, EC 6.3.3.3). Catalysed by bifunctional dethiobiotin synthetase / spermidine---8-amino-7-oxononanoate transaminase: UMAG_02915.
8-Amino-7-oxononanoate => 7,8-Diaminononanoate. Spermidine + 8-Amino-7-oxononanoate <=> N-(3-Aminopropyl)-4-aminobutanal + 7,8-Diaminononanoate (R13517, EC 2.6.1.127). Catalysed by bifunctional dethiobiotin synthetase / spermidine---8-amino-7-oxononanoate transaminase: UMAG_02915.
Biotin => Biotinyl-5'-AMP. ATP + Biotin <=> Diphosphate + Biotinyl-5'-AMP (R01074, EC 6.3.4.10, 6.3.4.11, 6.3.4.15, 6.3.4.9). Catalysed by biotin---protein ligase: UMAG_03839.
Biotinyl-5'-AMP => Holo-[carboxylase]. Biotinyl-5'-AMP + Apo-[carboxylase] <=> AMP + Holo-[carboxylase] (R05145, EC 6.3.4.10, 6.3.4.11, 6.3.4.15, 6.3.4.9). Catalysed by biotin---protein ligase: UMAG_03839.

Modules complete in this genome:
Biotin biosynthesis, pimeloyl-ACP/CoA => biotin (M00123)
